EMBL GEMs Psychrobacter alimentarius PAMC 27889: Transport, Outer Membrane
Organism: Psychrobacter alimentarius PAMC 27889
13 reactions and 2 genes.
The model file names no subsystems; reactions are grouped by the subsystem or pathway that their identifiers have in BiGG, VMH, KEGG or MetaCyc, so a group may be only a fragment of its pathway.

reaction | equation | compartment | EC | gene rule | PMID
Arsenate transporter (extracellular to periplasm) | Arsenate [extracellular space] ⇌ Arsenate [periplasm] | several | - | A3K91_RS01785 or A3K91_RS08120 | -
Butanol transport via diffusion (extracellular to periplasm) | Butanol [extracellular space] ⇌ Butanol [periplasm] | several | - | A3K91_RS01785 or A3K91_RS08120 | -
Benzyl alcohol transport via diffusion (extraorganism to periplasm) | Benzyl alcohol [periplasm] ⇌ Benzyl alcohol [extracellular space] | several | - | A3K91_RS01785 or A3K91_RS08120 | -
Benzoate transport via diffusion (extracellular to periplasm) | Benzoate [extracellular space] ⇌ Benzoate [periplasm] | several | - | A3K91_RS01785 or A3K91_RS08120 | -
Cromate transport via diffusion (extracellular to periplasm) | Chromate [extracellular space] ⇌ Chromate [periplasm] | several | - | A3K91_RS01785 or A3K91_RS08120 | -
Fe-enterobactin transport via ton system (extracellular) | Fe-enterobactin [extracellular space] + H+ [periplasm] → H+ [cytosol] + Fe-enterobactin [periplasm] | several | - | - | -
Guanine transport via diffusion (extracellular to periplasm) | Guanine [extracellular space] ⇌ Guanine [periplasm] | several | - | A3K91_RS01785 or A3K91_RS08120 | -
4-hydroxyphenylacetate transport via diffusion (extracellular to periplasm) | 4-Hydroxyphenylacetate [extracellular space] ⇌ 4-Hydroxyphenylacetate [periplasm] | several | - | - | -
Isobutyrate transport via diffusion (extracellular to periplasm) | Isobutyrate [extracellular space] ⇌ Isobutyrate [periplasm] | several | - | A3K91_RS01785 or A3K91_RS08120 | -
Oxalate:Formate antiporter (extracellular to periplasm) | Oxalate [extracellular space] ⇌ Oxalate [periplasm] | several | - | A3K91_RS01785 or A3K91_RS08120 | -
Propanol transport via diffusion (extracellular to periplasm) | 1-Propanol [extracellular space] ⇌ 1-Propanol [periplasm] | several | - | A3K91_RS01785 or A3K91_RS08120 | -
Salmochelin S4 Fe III transport via ton system extracellular | H+ [periplasm] + Salmochelin-S4-Fe-III [extracellular space] → H+ [cytosol] + Salmochelin-S4-Fe-III [periplasm] | several | - | - | -
Toluene  outer membrane porin transport | Toluene [extracellular space] ⇌ Toluene [periplasm] | several | - | A3K91_RS01785 or A3K91_RS08120 | -

Genes: A3K91_RS01785, A3K91_RS08120